# Vesicle trafficking > endocytic trafficking > ESCRT-mediated sorting > ESCRT-I complex > component VPS23

Organism: Hordeum vulgare
Source: MapMan bin assignment (PLAZA 5.0)

Genes assigned to this bin (1):
- Horvu_MOREX_5H01G523900

Identifier: 22.4.1.1.1
Parent bin: Vesicle trafficking > endocytic trafficking > ESCRT-mediated sorting > ESCRT-I complex
